One subsystem of Flavobacterium_frigidarium_S12_bc09__testmultiplegenomes.RAST.fbamodel (TheMEMOLab/SalmonMicrobialGenomeAtlas_SMGA), a genome-scale metabolic model of Flavobacterium frigidarium: 11 reactions and 11 genes.
The model file names no subsystems; reactions are grouped by the subsystem or pathway that their identifiers have in BiGG, VMH, KEGG or MetaCyc, so a group may be only a fragment of its pathway.

1. ATP:2-dehydro-3-deoxy-D-gluconate 6-phosphotransferase, EC 2.7.1.178, 2.7.1.45
   ATP + 2-keto-3-deoxygluconate -> ADP + H+ + 2-Keto-3-deoxy-6-phosphogluconate  (cytosol_0)
   Genes: Flavobacterium_frigidarium_S12_bc09__testmultiplegenomes.RAST.CDS.1909

2. 2 dehydro 3 deoxy D gluconate 6 phosphate D glyceraldehyde 3 phosphate lyase, EC 4.1.2.-, 4.1.2.14
   2-Keto-3-deoxy-6-phosphogluconate -> Pyruvate + Glyceraldehyde3-phosphate  (cytosol_0)
   Genes: Flavobacterium_frigidarium_S12_bc09__testmultiplegenomes.RAST.CDS.1908

3. sedoheptulose 7 phosphate D glyceraldehyde 3 phosphate glyceronetransferase, EC 2.2.1.2
   Glyceraldehyde3-phosphate + Sedoheptulose7-phosphate <-> D-fructose-6-phosphate + D-Erythrose4-phosphate  (cytosol_0)
   Genes: Flavobacterium_frigidarium_S12_bc09__testmultiplegenomes.RAST.CDS.1966

4. Sedoheptulose 7 phosphate D glyceraldehyde 3 phosphate glycolaldehyde transferase, EC 2.2.1.1
   Glyceraldehyde3-phosphate + Sedoheptulose7-phosphate <-> ribose-5-phosphate + D-Xylulose5-phosphate  (cytosol_0)
   Genes: Flavobacterium_frigidarium_S12_bc09__testmultiplegenomes.RAST.CDS.2447 or Flavobacterium_frigidarium_S12_bc09__testmultiplegenomes.RAST.CDS.2446

5. D ribose 5 phosphate aldose ketose isomerase, EC 5.3.1.6
   ribose-5-phosphate <-> D-Ribulose5-phosphate  (cytosol_0)
   Genes: Flavobacterium_frigidarium_S12_bc09__testmultiplegenomes.RAST.CDS.3270

6. D-Ribulose-5-phosphate 3-epimerase, EC 5.1.3.1
   D-Ribulose5-phosphate <-> D-Xylulose5-phosphate  (cytosol_0)
   Genes: Flavobacterium_frigidarium_S12_bc09__testmultiplegenomes.RAST.CDS.538

7. ATP D ribose 5 phosphate diphosphotransferase, EC 2.7.6.1
   ATP + ribose-5-phosphate <-> AMP + H+ + PRPP  (cytosol_0)
   Genes: Flavobacterium_frigidarium_S12_bc09__testmultiplegenomes.RAST.CDS.3104

8. 2 deoxy D ribose 5 phosphate acetaldehyde lyase D glyceraldehyde 3 phosphate forming, EC 4.1.2.4
   deoxyribose-5-phosphate <-> Acetaldehyde + Glyceraldehyde3-phosphate  (cytosol_0)
   Genes: Flavobacterium_frigidarium_S12_bc09__testmultiplegenomes.RAST.CDS.389

9. ATP:D-ribose 5-phosphotransferase, EC 2.7.1.15
   ATP + D-Ribose -> ADP + H+ + ribose-5-phosphate  (cytosol_0)
   Genes: Flavobacterium_frigidarium_S12_bc09__testmultiplegenomes.RAST.CDS.102

10. Deoxyribokinase, EC 2.7.1.15
   ADP + H+ + deoxyribose-5-phosphate <-> ATP + Thyminose  (cytosol_0)
   Genes: Flavobacterium_frigidarium_S12_bc09__testmultiplegenomes.RAST.CDS.102

11. D-Glucono-1,5-lactone lactonohydrolase, EC 3.1.1.17
   H2O + Gluconolactone -> H+ + GLCN  (cytosol_0)
   Genes: Flavobacterium_frigidarium_S12_bc09__testmultiplegenomes.RAST.CDS.1925

Genes: Flavobacterium_frigidarium_S12_bc09__testmultiplegenomes.RAST.CDS.1908, Flavobacterium_frigidarium_S12_bc09__testmultiplegenomes.RAST.CDS.3270, Flavobacterium_frigidarium_S12_bc09__testmultiplegenomes.RAST.CDS.1909, Flavobacterium_frigidarium_S12_bc09__testmultiplegenomes.RAST.CDS.538, Flavobacterium_frigidarium_S12_bc09__testmultiplegenomes.RAST.CDS.1966, Flavobacterium_frigidarium_S12_bc09__testmultiplegenomes.RAST.CDS.3104, Flavobacterium_frigidarium_S12_bc09__testmultiplegenomes.RAST.CDS.2447, Flavobacterium_frigidarium_S12_bc09__testmultiplegenomes.RAST.CDS.2446, Flavobacterium_frigidarium_S12_bc09__testmultiplegenomes.RAST.CDS.102, Flavobacterium_frigidarium_S12_bc09__testmultiplegenomes.RAST.CDS.389, Flavobacterium_frigidarium_S12_bc09__testmultiplegenomes.RAST.CDS.1925

Subsystem: Pentose phosphate pathway